GMP biosynthesis in Lactobacillus hamsteri DSM 5661 = JCM 6256

Class: Purine metabolism. Proteins placed by automatic annotation (unreviewed entries).

Sub-pathway: GMP from XMP (L-Gln route)
Step 1 of 1: GMP synthase (glutamine-hydrolyzing) (EC 6.3.5.2). Genes: guaA (FC39_GL001683, A0A0R1YFQ9)
  XMP + L-glutamine + ATP + H2O = GMP + L-glutamate + AMP + diphosphate + 2 H(+) [RHEA:11680]
